# Amino sugar and nucleotide sugar metabolism - Halomonas piscis
KEGG pathway hpis00520
Organism: Halomonas piscis (Prokaryotes > Bacteria > other Gammaproteobacteria > Halomonas)
Derived from the reference map by orthology, which does not show that the pathway is active here.
Class: Metabolism > Glycan biosynthesis and metabolism

[UDP-MurNAc biosynthesis, Fru-6P => UDP-MurNAc (module M00995, complete in this genome)]
1. D-Fructose 6-phosphate => D-Glucosamine 6-phosphate. L-Glutamine + D-Fructose 6-phosphate <=> L-Glutamate + D-Glucosamine 6-phosphate (R00768, EC 2.6.1.16). Catalysed by glutamine---fructose-6-phosphate transaminase (isomerizing): glmS (P1P91_00680).
2. D-Glucosamine 6-phosphate <=> alpha-D-Glucosamine 1-phosphate. alpha-D-Glucosamine 1-phosphate <=> D-Glucosamine 6-phosphate (R02060, EC 5.4.2.10). Catalysed by phosphoglucosamine mutase: glmM (P1P91_02830).
3. alpha-D-Glucosamine 1-phosphate => N-Acetyl-alpha-D-glucosamine 1-phosphate. Acetyl-CoA + alpha-D-Glucosamine 1-phosphate <=> CoA + N-Acetyl-alpha-D-glucosamine 1-phosphate (R05332, EC 2.3.1.157). Catalysed by bifunctional UDP-N-acetylglucosamine pyrophosphorylase / glucosamine-1-phosphate N-acetyltransferase: glmU (P1P91_00675).
4. N-Acetyl-alpha-D-glucosamine 1-phosphate => UDP-N-acetyl-alpha-D-glucosamine. UTP + N-Acetyl-alpha-D-glucosamine 1-phosphate <=> Diphosphate + UDP-N-acetyl-alpha-D-glucosamine (R00416, EC 2.7.7.23). Catalysed by bifunctional UDP-N-acetylglucosamine pyrophosphorylase / glucosamine-1-phosphate N-acetyltransferase: glmU.
5. UDP-N-acetyl-alpha-D-glucosamine => UDP-N-acetyl-3-(1-carboxyvinyl)-D-glucosamine. Phosphoenolpyruvate + UDP-N-acetyl-alpha-D-glucosamine <=> UDP-N-acetyl-3-(1-carboxyvinyl)-D-glucosamine + Orthophosphate (R00660, EC 2.5.1.7). Catalysed by UDP-N-acetylglucosamine 1-carboxyvinyltransferase: murA (P1P91_06950).
6. UDP-N-acetyl-3-(1-carboxyvinyl)-D-glucosamine => UDP-N-acetylmuramate. UDP-N-acetylmuramate + NAD+ <=> UDP-N-acetyl-3-(1-carboxyvinyl)-D-glucosamine + NADH + H+ (R03191, EC 1.3.1.98). Catalysed by UDP-N-acetylmuramate dehydrogenase: murB (P1P91_07205). Alternatively: UDP-N-acetylmuramate + NADP+ <=> UDP-N-acetyl-3-(1-carboxyvinyl)-D-glucosamine + NADPH + H+ (R03192, EC 1.3.1.98). Catalysed by UDP-N-acetylmuramate dehydrogenase: murB.

[UDP-MurNAc biosynthesis, anhMurNAc => UDP-MurNAc (module M00996, complete in this genome)]
1. 1,6-Anhydro-N-acetyl-beta-muramate => N-Acetylmuramic acid 6-phosphate. ATP + 1,6-Anhydro-N-acetyl-beta-muramate + H2O <=> ADP + N-Acetylmuramic acid 6-phosphate (R12755, EC 2.7.1.170). Catalysed by anhydro-N-acetylmuramic acid kinase: P1P91_03020.
2. N-Acetylmuramic acid 6-phosphate => N-Acetylmuramate. N-Acetylmuramic acid 6-phosphate + H2O <=> N-Acetylmuramate + Orthophosphate (R11785, EC 3.1.3.105). Catalysed by N-acetyl-D-muramate 6-phosphate phosphatase: P1P91_08465.
3. N-Acetylmuramate => N-Acetylmuramic acid alpha-1-phosphate. N-Acetylmuramate + ATP <=> N-Acetylmuramic acid alpha-1-phosphate + ADP (R11024, EC 2.7.1.221). Catalysed by N-acetylmuramate 1-kinase: P1P91_04255.
4. N-Acetylmuramic acid alpha-1-phosphate => UDP-N-acetylmuramate. N-Acetylmuramic acid alpha-1-phosphate + UTP <=> UDP-N-acetylmuramate + Diphosphate (R11025, EC 2.7.7.99). Catalysed by N-acetyl-alpha-D-muramate 1-phosphate uridylyltransferase: P1P91_04250.

[UDP-GlcA/GalA biosynthesis, UDP-Glc => UDP-GlcA => UDP-GalA (module M00999, complete in this genome)]
1. UDP-glucose => UDP-glucuronate. UDP-glucose + H2O + 2 NAD+ <=> UDP-glucuronate + 2 NADH + 2 H+ (R00286, EC 1.1.1.22). Catalysed by UDPglucose 6-dehydrogenase: P1P91_00065, P1P91_00315, P1P91_08450.
2. UDP-glucuronate <=> UDP-D-galacturonate (R01385, EC 5.1.3.6). Catalysed by UDP-glucuronate 4-epimerase: P1P91_00060.

[UDP-Glc biosynthesis, Glc => UDP-Glc (module M00549, partly present)]
1. alpha-D-Glucose => alpha-D-Glucose 6-phosphate. Reaction R01786 or R02189. No gene is listed for this step.
2. alpha-D-Glucose 6-phosphate <=> D-Glucose 1-phosphate. D-Glucose 1-phosphate <=> alpha-D-Glucose 6-phosphate (R00959, EC 5.4.2.2). Catalysed by phosphomannomutase / phosphoglucomutase: P1P91_03455.
3. D-Glucose 1-phosphate <=> UDP-glucose. UTP + D-Glucose 1-phosphate <=> Diphosphate + UDP-glucose (R00289, EC 2.7.7.9). Catalysed by UTP--glucose-1-phosphate uridylyltransferase: P1P91_08455.

[Further reactions]
- D-Mannose 6-phosphate <=> D-Mannose 1-phosphate (R01818, EC 5.4.2.8). Catalysed by phosphomannomutase / phosphoglucomutase: P1P91_03455.
- UDP-glucose <=> UDP-alpha-D-galactose (R00291, EC 5.1.3.2). Catalysed by UDP-glucose 4-epimerase: galE (P1P91_00310).
- UDP-N-acetyl-alpha-D-glucosamine <=> UDP-N-acetyl-D-galactosamine (R00418, EC 5.1.3.7). Catalysed by UDP-N-acetylglucosamine/UDP-N-acetyl-alpha-D-glucosaminouronate 4-epimerase: P1P91_00210.
- N-Acetyl-D-glucosamine => N-Acetyl-alpha-D-glucosamine 1-phosphate. N-Acetyl-D-glucosamine + ATP <=> N-Acetyl-alpha-D-glucosamine 1-phosphate + ADP (R08968, EC 2.7.1.162, 2.7.1.-). Catalysed by N-acetylmuramate 1-kinase: P1P91_04255.
- Chitobiose => N-Acetyl-D-glucosamine. Chitobiose + H2O <=> 2 N-Acetyl-D-glucosamine (R00022, EC 3.2.1.52). Catalysed by beta-N-acetylhexosaminidase: nagZ (P1P91_07720).
- alpha-D-Glucose 6-phosphate <=> beta-D-Fructose 6-phosphate (R02740, EC 5.3.1.9). Catalysed by glucose-6-phosphate isomerase: pgi (P1P91_06485).
- alpha-D-Glucose 6-phosphate <=> D-Fructose 6-phosphate (R13199, EC 5.3.1.9). Catalysed by glucose-6-phosphate isomerase: pgi.

[Other genes on the map]
- tviB (P1P91_00215): Vi polysaccharide biosynthesis UDP-N-acetylglucosamine C-6 dehydrogenase TviB [K02474; EC 1.1.1.136, 1.1.1.-]
- pseB (P1P91_15080): UDP-N-acetylglucosamine 4,6-dehydratase (inverting) [K15894; EC 4.2.1.115]
- pseF (P1P91_15100): pseudaminic acid cytidylyltransferase [K15899; EC 2.7.7.81]

[Modules complete in this genome]
- UDP-GlcNAc biosynthesis, prokaryotes, Fru-6P => UDP-GlcNAc (M00909)
- UDP-MurNAc biosynthesis, Fru-6P => UDP-MurNAc (M00995)
- UDP-GlcA/GalA biosynthesis, UDP-Glc => UDP-GlcA => UDP-GalA (M00999)
- UDP-MurNAc biosynthesis, anhMurNAc => UDP-MurNAc (M00996)
